Regulon: Csa19g014120 targets
Species: Camelina sativa
Database: PlantRegMap
Method: promoter motif matches that lie in conserved elements or pass the FunTFBS conservation filter

Targets with a functional binding site (FunTFBS) (251):
Csa11g017890, Csa17g009060, Csa05g035250, Csa03g012180, Csa05g079650, Csa01g029780, Csa09g048050, Csa05g092200, Csa07g065790, Csa09g086270, Csa11g092570, Csa07g032530, Csa07g003050, Csa12g009140, Csa03g014180, Csa15g017450, Csa04g042180, Csa13g034060, Csa18g023820, Csa06g024270, Csa02g048980, Csa19g033890, Csa20g017510, Csa11g066360, Csa17g013840,
Csa03g033750, Csa12g001950, Csa05g023730, Csa03g031130, Csa05g029310, Csa16g005490, Csa03g028030, Csa03g061580, Csa05g047240, Csa02g059790, Csa11g083760, Csa11g018500, Csa02g040490, Csa07g054790, Csa05g023780, Csa13g027460, Csa15g029420, Csa02g068050, Csa05g009660, Csa08g050700, Csa18g032020, Csa12g009730, Csa13g056420, Csa03g013630, Csa06g019820,
Csa04g028800, Csa08g044470, Csa08g017180, Csa03g028950, Csa08g010120, Csa07g032110, Csa14g012230, Csa14g035460, Csa10g009050, Csa11g093010, Csa04g047730, Csa02g075700, Csa11g024740, Csa07g047780, Csa11g061450, Csa08g050600, Csa07g007420, Csa16g043680, Csa15g084160, Csa09g053380, Csa14g007520, Csa05g015120, Csa11g091430, Csa06g047890, Csa15g014200,
Csa09g039760, Csa04g018120, Csa02g055300, Csa03g015550, Csa06g036990, Csa08g006880, Csa11g002050, Csa06g047900, Csa01g029960, Csa15g016360, Csa19g027050, Csa11g012690, Csa16g004490, Csa20g017530, Csa17g034310, Csa07g029430, Csa17g070840, Csa13g006400, Csa20g080640, Csa15g027290, Csa17g037640, Csa02g067700, Csa17g014390, Csa10g043200, Csa01g027540,
Csa20g066350, Csa20g005600, Csa12g053230, Csa06g036980, Csa16g030660, Csa14g055860, Csa10g016410, Csa16g022900, Csa05g023790, Csa18g033500, Csa03g024030, Csa06g021660, Csa11g094200, Csa11g055430, Csa03g055240, Csa14g031180, Csa08g005000, Csa17g026060, Csa08g060080, Csa09g086260, Csa15g014190, Csa03g027170, Csa14g010260, Csa13g050410, Csa13g047040,
Csa19g014350, Csa12g025500, Csa11g009030, Csa14g006370, Csa17g009550, Csa16g047240, Csa18g018770, Csa15g008920, Csa11g011110, Csa04g022700, Csa01g011160, Csa04g002230, Csa10g007690, Csa13g018140, Csa13g053830, Csa13g020690, Csa09g053390, Csa19g022650, Csa07g061570, Csa19g057870, Csa16g018620, Csa16g044900, Csa11g037150, Csa02g064490, Csa02g047690,
Csa16g030880, Csa16g041960, Csa06g037550, Csa02g049100, Csa15g006020, Csa15g013970, Csa17g043730, Csa18g022060, CRF5, Csa06g021300, Csa06g052330, Csa01g041440, Csa07g019260, Csa06g028260, Csa11g084540, Csa01g035830, Csa17g010820, Csa11g019360, Csa14g032150, Csa09g067860, Csa07g004890, Csa15g024540, Csa04g046790, Csa07g019670, Csa17g010500,
Csa10g001860, Csa04g046780, Csa19g013880, Csa19g035740, Csa08g023890, Csa07g046550, Csa09g001260, Csa09g096700, Csa05g074960, Csa01g011600, Csa11g061270, Csa02g022890, Csa09g059570, Csa05g068850, Csa08g061520, Csa16g002030, Csa10g008250, Csa18g024080, Csa20g050410, Csa06g020560, Csa20g026020, Csa18g030920, Csa19g014340, Csa15g044490, Csa17g051930,
Csa02g037190, Csa15g020500, Csa18g030850, Csa03g031950, Csa11g093090, Csa02g047700, Csa12g082010, Csa15g076830, Csa13g022680, Csa01g011590, Csa01g017980, Csa14g025460, Csa05g080090, Csa16g046420, Csa11g052050, Csa15g019930, Csa01g041400, Csa11g094590, Csa15g012800, Csa01g003410, Csa15g006010, Csa10g009060, Csa07g050400, Csa17g012230, Csa09g067910,
Csa16g007230, Csa18g022780, Csa03g019800, Csa07g010970, Csa16g015920, Csa01g018470, Csa15g027300, Csa09g088960, Csa02g073610, Csa19g014120, Csa20g037780, Csa02g061350, Csa04g030600, Csa15g050380, Csa11g082750, Csa01g011370, Csa15g013990, Csa04g036020, Csa04g031040, Csa06g005860, Csa03g048570, Csa10g031670, Csa05g002870, Csa05g021390, Csa11g078670,
Csa09g041170
